MapMan bin: Coenzyme metabolism > tetrapyrrol biosynthesis > heme biosynthesis and modification > phytochromobilin synthase
Species: Chenopodium quinoa
Database: MapMan bin assignment (PLAZA 5.0)
Identifier: 7.12.5.3
Parent bin: Coenzyme metabolism > tetrapyrrol biosynthesis > heme biosynthesis and modification

Genes assigned to this bin (3):
- LOC110704564 (phytochromobilin:ferredoxin oxidoreductase, chloroplastic-like)
- LOC110734512 (phytochromobilin:ferredoxin oxidoreductase, chloroplastic-like)
- AUR62015366
